One subsystem of AGORA2 Anaerococcus tetradius ATCC 35098, a genome-scale metabolic model of Anaerococcus tetradius ATCC 35098, version 2.01: 5 reactions and 2 genes.

reaction | equation | compartment | EC | gene rule | PMID
Erythrose 4-phosphate dehydrogenase | D-Erythrose 4-phosphate + H2O + NAD+ <-> 4-Phospho-D-erythronate + 2 H+ + NADH | cytosol | 1.2.1.72 | HMPREF0077_RS01905 | -
Pyridoxine biosynthesis glutamine amidotransferase | Glyceraldehyde 3-phosphate + L-glutamine + D-ribulose 5-phosphate(2-) -> L-glutamate + 3 H2O + H+ + phosphate + Pyridoxal 5-phosphate | cytosol | 2.4.2.- | - | -
Pyridoxamine Kinase | ATP + Pyridoxamine -> ADP + H+ + Pyridoxamine 5-phosphate | cytosol | 2.7.1.35 | HMPREF0077_RS06110 | -
Pyridoxal Kinase | ATP + Pyridoxal -> ADP + H+ + Pyridoxal 5-phosphate | cytosol | 2.7.1.35 | HMPREF0077_RS06110 | -
Pyridoxine Kinase | ATP + Pyridoxine -> ADP + H+ + Pyridoxine 5-phosphate | cytosol | 2.7.1.35 | HMPREF0077_RS06110 | -

Genes: HMPREF0077_RS01905, HMPREF0077_RS06110

Subsystem: Vitamin B6 metabolism